Alternate Carbon Metabolism in Clostridium citroniae WAL 17108
Subsystem of EMBL GEMs Clostridium citroniae WAL 17108, a genome-scale metabolic model of Clostridium citroniae WAL 17108. It holds 127 reactions and 153 genes.
The model file names no subsystems; reactions are grouped by the subsystem or pathway that their identifiers have in BiGG, VMH, KEGG or MetaCyc, so a group may be only a fragment of its pathway.

- H2O + 2-Hydroxyhepta-2-4-dienedioate => 2,4-Dihydroxyhept-2-enedioate in the cytosol. 2hh24dd hydratase, encoded by WP_007862137.1.
- 2,4-Dihydroxyhept-2-enedioate => Pyruvate + Succinic semialdehyde in the cytosol. 2,4-dihydroxyhept-2-ene-1,7-dioic acid aldolase (EC 4.1.2.52), encoded by WP_007861350.1 or (WP_007861350.1 and ABID13_RS21090 [WP_007862220_1]).
- 2-Dehydro-3-deoxy-D-galactonate 6-phosphate <=> Glyceraldehyde 3-phosphate + Pyruvate in the cytosol. 2-dehydro-3-deoxy-6-phosphogalactonate aldolase (EC 4.1.2.55), no gene assigned.
- D-Tagatose 1,6-biphosphate <=> Dihydroxyacetone phosphate + Glyceraldehyde 3-phosphate in the cytosol. Tagatose-bisphosphate aldolase (EC 4.1.2.40), no gene assigned.
- L-Fuculose 1-phosphate <=> Dihydroxyacetone phosphate + L-Lactaldehyde in the cytosol. L-fuculose 1-phosphate aldolase (EC 4.1.2.17), encoded by WP_007859188.1 or WP_007867144.1.
- Glycerol 3-phosphate + NADP+ <=> Dihydroxyacetone phosphate + H+ + NADPH in the cytosol. Glycerol-3-phosphate dehydrogenase (NADP) (EC 1.1.1.94), encoded by ABID13_RS07625 [WP_007864222_1].
- L-Rhamnulose 1-phosphate <=> Dihydroxyacetone phosphate + L-Lactaldehyde in the cytosol. Rhamnulose-1-phosphate aldolase (EC 4.1.2.19), encoded by rhaD [WP_007859918_1].
- H2O + L-Lactaldehyde + NAD+ => 2 H+ + L-Lactate + NADH in the cytosol. Lactaldehyde dehydrogenase (EC 1.2.1.22), encoded by adhE [WP_007862540_1] or WP_007862542.1.
- H+ + L-Lactaldehyde + NADH <=> (S)-Propane-1,2-diol + NAD+ in the cytosol. Lacaldehyde reductase (S-propane-1,2-diol forming) (EC 1.1.1.77), encoded by fucO [WP_007860686_1] or WP_007865350.1.
- Methylisocitrate <=> Pyruvate + Succinate in the cytosol. Methylisocitrate lyase (EC 4.1.3.30), encoded by WP_085952471.1.
- 5-Dehydro-D-gluconate + H+ + NADPH <=> D-Gluconate + NADP+ in the cytosol. 5-dehydro-D-gluconate reductase (EC 1.1.1.69), encoded by WP_007860599.1.
- ATP + D-Gluconate => 6-Phospho-D-gluconate + ADP + H+ in the cytosol. Gluconokinase (EC 2.7.1.12), encoded by WP_082197784.1.
- Arbutin 6-phosphate + H2O => D-Glucose 6-phosphate + Hydroquinone in the cytosol. Arbutin 6-phosphate glucohydrolase (EC 3.2.1.86), encoded by ABID13_RS00885 [WP_007863778_1].
- Fructoselysine Phosphate + H2O <=> D-Glucose 6-phosphate + L-Lysine in the cytosol. Fructoselysine phosphate deglycase, encoded by ABID13_RS20130 [WP_007865863_1].
- D-Glucose 1-phosphate <=> D-Glucose 6-phosphate in the cytosol. Phosphoglucomutase (EC 5.4.2.5), encoded by WP_007861484.1 or ABID13_RS07355 [WP_007864365_1] or glmM [WP_007866856_1] or WP_007867738.1.
- N-acetylmuramate 6-phosphate + H2O => N-Acetyl-D-glucosamine 6-phosphate + D-Lactate in the cytosol. N-acetylmuramate 6-phosphate hydrolase (EC 4.2.1.126), encoded by murQ [WP_007861272_1].
- N-Acetyl-D-glucosamine 6-phosphate + H2O => Acetate + D-Glucosamine 6-phosphate in the cytosol. N-acetylglucosamine-6-phosphate deacetylase (EC 3.5.1.25), encoded by WP_007862549.1 or nagA [WP_007869870_1].
- D-Glucosamine 6-phosphate + H2O => D-Fructose 6-phosphate + Ammonium in the cytosol. Glucosamine-6-phosphate deaminase (EC 3.5.99.6), encoded by WP_007862551.1 or nagB [WP_007870455_1] or WP_007871603.1.
- Allulose 6-phosphate <=> D-Fructose 6-phosphate in the cytosol. Allulose 6-phosphate epimerase (EC 5.1.3, 5.1.3.-), encoded by alsE [WP_007870952_1].
- D-Fructose 6-phosphate + H2O => D-Fructose + Phosphate in the cytosol. D-fructose 6-phosphate phosphatase, encoded by ABID13_RS03555 [WP_007860412_1].
- ATP + D-Fructose => ADP + D-Fructose 6-phosphate + H+ in the cytosol. Hexokinase (D-fructose:ATP) (EC 2.7.1.4), encoded by ABID13_RS07435 [WP_007864328_1] or WP_007864744.1 or WP_007866729.1.
- D-Mannose 6-phosphate <=> D-Fructose 6-phosphate in the cytosol. Mannose-6-phosphate isomerase (EC 5.3.1.8), encoded by WP_007860397.1 or WP_007870661.1.
- N-Acetyl-D-mannosamine 6-phosphate <=> N-Acetyl-D-glucosamine 6-phosphate in the cytosol. N-acetylmannosamine 6-phosphate epimerase (EC 5.1.3.9), encoded by WP_007866304.1.
- N-Acetylneuraminate => N-Acetyl-D-mannosamine + Pyruvate in the cytosol. N-Acetylneuraminate lyase (EC 4.1.3.3), encoded by WP_007865002.1.
- N-Acetyl-D-mannosamine + ATP => N-Acetyl-D-mannosamine 6-phosphate + ADP + H+ in the cytosol. N-acetyl-D-mannosamine kinase (EC 2.7.1.60), encoded by ABID13_RS25580 [WP_007858063_1] or hprK [WP_007858482_1].
- Methanol + NAD+ <=> Formaldehyde + H+ + NADH in the cytosol. Alcohol dehydrogenase (methanol) (EC 1.1.1.244), encoded by ABID13_RS09525 [WP_007865756_1].
- D-Glyceraldehyde + H+ + NADH <=> Glycerol + NAD+ in the cytosol. Alcohol dehydrogenase (glycerol) (EC 1.1.1.72), encoded by ABID13_RS26245 [WP_007862543_1].
- ATP + Glycerol => ADP + Glycerol 3-phosphate + H+ in the cytosol. Glycerol kinase (EC 2.7.1.30), encoded by ABID13_RS02110 [WP_007860925_1] or WP_007870166.1.
- Glycerol 3-phosphate + H2O => Glycerol + Phosphate in the cytosol. Glycerol-3-phosphatase (EC 3.1.3.21), encoded by ABID13_RS03555 [WP_007860412_1].
- NAD+ + Butanol <=> Butanal + H+ + NADH in the cytosol. Alcohol dehydrogenase (butanol) (EC 1.1.1, 1.1.1.-), encoded by adhE [WP_007862540_1] or ABID13_RS26245 [WP_007862543_1] or ABID13_RS09525 [WP_007865756_1].
- H2O + NADP+ + Propanal => 2 H+ + NADPH + Propionate (n-C3:0) in the cytosol. Aldehyde dehydrogenase (propanal, NADP), encoded by WP_007862542.1.
- ADP + Propanoyl phosphate <=> ATP + Propionate (n-C3:0) in the cytosol. Propionate kinase (EC 2.7.2.15), encoded by ABID13_RS24475 [WP_007870800_1].
- D-Allose + ATP => ADP + D-Allose 6-phosphate + H+ in the cytosol. Allose kinase (EC 2.7.1.55), encoded by WP_007870954.1.
- D-Allose 6-phosphate <=> Allulose 6-phosphate in the cytosol. Allose 6-phosphate isomerase (EC 5.3.1.6), encoded by rpiB [WP_007862120_1] or WP_007866561.1.
- Allantoate + 2 H+ + 2 H2O => CO2 + 2 Ammonium + (-)-Ureidoglycolate in the cytosol. Allantoate amidohydrolase (EC 3.5.3.9), encoded by ABID13_RS01390 [WP_007863619_1].
- NAD+ + (-)-Ureidoglycolate => H+ + NADH + Oxalureate in the cytosol. Ureidoglycolate dehydrogenase (EC 1.1.1.350), encoded by WP_007870440.1.
- D-Altronate => 2-Dehydro-3-deoxy-D-gluconate + H2O in the cytosol. Altronate hydrolase (EC 4.2.1.7), encoded by ABID13_RS05370 [WP_007858670_1].
- 2-Dehydro-3-deoxy-D-gluconate + ATP => 2-Dehydro-3-deoxy-D-gluconate 6-phosphate + ADP + H+ in the cytosol. 2-dehydro-3-deoxygluconokinase (EC 2.7.1.45), encoded by ABID13_RS05385 [WP_007858666_1] or WP_007861586.1.
- D Arabinose <=> D-Ribulose in the cytosol. L-fucose isomerase (EC 5.3.1.3), encoded by WP_007861775.1 or mutS [WP_040416735_1].
- L-Arabinose <=> L-Ribulose in the cytosol. L-arabinose isomerase (EC 5.3.1.4), encoded by araA [WP_007867893_1].
- ATP + L-Ribulose => ADP + H+ + L-Ribulose 5-phosphate in the cytosol. L-ribulokinase (L-ribulose) (EC 2.7.1.16), encoded by WP_007860884.1 or WP_007867891.1.
- L-Ribulose 5-phosphate <=> D-Xylulose 5-phosphate in the cytosol. L-ribulose-phosphate 4-epimerase (EC 5.1.3.4), encoded by ABID13_RS25675 [WP_007858011_1] or ABID13_RS13210 [WP_007867889_1].
- L-Arginine + H2O => L-Citrulline + Ammonium in the cytosol. Arginine deiminase (EC 3.5.3.6), encoded by WP_007859021.1 or ABID13_RS25265 [WP_007862517_1].
- H2O + 6pgg c => D-Glucose 6-phosphate + D-Glucose in the cytosol. 6-phospho-beta-glucosidase, encoded by ABID13_RS00885 [WP_007863778_1].
- H2O + Cyclic diguanosine monophosphate => H+ + 5-Phosphoguanylyl(3->5)guanosine in the cytosol. 3,5-cyclic-nucleotide phosphodiesterase, encoded by WP_007858980.1 or WP_007858994.1 or WP_007859035.1 or WP_007861368.1 or WP_007864593.1 or WP_007869993.1 or WP_007870873.1 or WP_082197822.1.
- Cytidine + H2O => Cytosine + D-Ribose in the cytosol. Cytidine hydrolase (EC 3.2.2.8), encoded by ABID13_RS10250 [WP_007865298_1] or WP_007869788.1.
- ATP + D-Ribose => ADP + H+ + Alpha-D-Ribose 5-phosphate in the cytosol. Ribokinase (EC 2.7.1.15), encoded by ABID13_RS03050 [WP_007860612_1] or rbsK [WP_007860679_1] or WP_007862111.1.
- Alpha-D-Ribose 1-phosphate <=> Alpha-D-Ribose 5-phosphate in the cytosol. Phosphopentomutase (EC 5.4.2, 5.4.2.2, 5.4.2.7), encoded by ABID13_RS17115 [WP_007862834_1] or ABID13_RS18440 [WP_007870644_1].
- H2O + Alpha-D-Ribose 5-phosphate => Phosphate + D-Ribose in the cytosol. Ribose 5-phosphate phosphatase, encoded by ABID13_RS03555 [WP_007860412_1].
- ATP + Deoxyribose => 2-Deoxy-D-ribose 5-phosphate + ADP + H+ in the cytosol. Deoxyribokinase (EC 2.7.1.15), encoded by ABID13_RS03050 [WP_007860612_1].
- 2-Deoxy-D-ribose 5-phosphate => Acetaldehyde + Glyceraldehyde 3-phosphate in the cytosol. Deoxyribose-phosphate aldolase (EC 4.1.2.4), encoded by deoC [WP_007859399_1] or deoC [WP_007860681_1].
- Acetaldehyde + H2O + NAD+ => Acetate + 2 H+ + NADH in the cytosol. Aldehyde dehydrogenase (acetaldehyde, NAD) (EC 1.2.1.5), encoded by WP_007862542.1.
- Acetaldehyde + H2O + NADP+ => Acetate + 2 H+ + NADPH in the cytosol. Aldehyde dehydrogenase (acetaldehyde, NADP) (EC 1.2.1.5), encoded by WP_007862542.1.
- 2-Deoxy-D-ribose 1-phosphate <=> 2-Deoxy-D-ribose 5-phosphate in the cytosol. Phosphopentomutase 2 (deoxyribose) (EC 5.4.2.7), encoded by ABID13_RS18440 [WP_007870644_1].
- L-Fucose <=> L-fuculose in the cytosol. L-fucose isomerase (EC 5.3.1.3), encoded by WP_007861775.1.
- ATP + L-fuculose => ADP + L-Fuculose 1-phosphate + H+ in the cytosol. L-fuculokinase (EC 2.7.1.51), no gene assigned.
- H2O + Sucrose 6-phosphate => D-Fructose + D-Glucose 6-phosphate in the cytosol. Beta-fructofuranosidase (EC 3.2.1.26), encoded by WP_007858504.1 or WP_007858660.1 or ABID13_RS00315 [WP_007863979_1].
- Formyl-CoA + Oxalate <=> Formate + Oxalyl-CoA in the cytosol. Formyl-CoA Transferase (EC 2.8.3.16), encoded by WP_007862311.1.
- ATP + D-Fructose 1-phosphate => ADP + D-Fructose 1,6-bisphosphate + H+ in the cytosol. Fructose-1-phosphate kinase (EC 2.7.1.56), encoded by pfkB [WP_007867156_1].
- ATP + Fructoselysine => ADP + Fructoselysine Phosphate + H+ in the cytosol. Fructoselysine Kinase, no gene assigned.
- D-Galactarate => 5-Dehydro-4-deoxy-D-glucarate + H2O in the cytosol. Galactarate dehydratase (EC 4.2.1.42), encoded by WP_007864968.1.
- 5-Dehydro-4-deoxy-D-glucarate => 2-Hydroxy-3-oxopropanoate + Pyruvate in the cytosol. 5-dehydro-4-deoxyglucarate aldolase (EC 4.1.2.20), encoded by WP_007861350.1.
- Hydroxypyruvate <=> 2-Hydroxy-3-oxopropanoate in the cytosol. Hydroxypyruvate isomerase (EC 5.3.1.22), no gene assigned.
- 2-Hydroxy-3-oxopropanoate + H+ + NADH <=> (R)-Glycerate + NAD+ in the cytosol. Tartronate semialdehyde reductase (EC 1.1.1.60), encoded by WP_007861391.1 or WP_007865023.1 or WP_007865814.1 or WP_082082700.1.
- D-Galactonate => 2-Dehydro-3-deoxy-D-galactonate + H2O in the cytosol. Galactonate dehydratase (EC 4.2.1.6), encoded by dgoD [WP_007862018_1].
- 2-Dehydro-3-deoxy-D-galactonate + ATP => 2-Dehydro-3-deoxy-D-galactonate 6-phosphate + ADP + H+ in the cytosol. 2-dehydro-3-deoxygalactonokinase (EC 2.7.1.58), no gene assigned.
- H2O + Melibiose => D-Galactose + D-Glucose in the cytosol. A-galactosidase (melibiose) (EC 3.2.1.22), encoded by WP_007862932.1 or ABID13_RS22215 [WP_007867054_1] or WP_007867064.1 or ABID13_RS10645 [WP_007871192_1] or WP_007871267.1 or WP_050814433.1.
- ATP + D-Galactose <=> ADP + Alpha-D-Galactose 1-phosphate + H+ in the cytosol. Galactokinase (EC 2.7.1.6), encoded by WP_007858812.1.
- D-Glucarate => 5-Dehydro-4-deoxy-D-glucarate + H2O in the cytosol. Glucarate dehydratase (EC 4.2.1.40), encoded by WP_007861115.1 or WP_007863050.1 or ABID13_RS06525 [WP_007864932_1] or WP_007867635.1 or ABID13_RS11120 [WP_007869239_1] or ABID13_RS11140 [WP_007869248_1].
- Galactitol 1-phosphate + NAD+ <=> H+ + NADH + D-Tagatose 6-phosphate in the cytosol. Galactitol-1-phosphate dehydrogenase (EC 1.1.1.251, 1.1.1.), encoded by WP_007861793.1 or WP_082197686.1.
- ATP + D-Tagatose 6-phosphate => ADP + H+ + D-Tagatose 1,6-biphosphate in the cytosol. Phosphofructokinase (EC 2.7.1.56), encoded by pfkA [WP_007858472_1] or WP_007871595.1.
- D-Glucuronate <=> D-Fructuronate in the cytosol. Glucuronate isomerase (D-glucuronate) (EC 5.3.1.12), encoded by uxaC [WP_007858674_1].
- D-Mannonate + NAD+ <=> D-Fructuronate + H+ + NADH in the cytosol. Mannonate oxidoreductase (EC 1.1.1.57), encoded by ABID13_RS08030 [WP_007861792_1].
- D-Galacturonate <=> D-Tagaturonate in the cytosol. Glucuronate isomerase (D-galacturonate) (EC 5.3.1.12), encoded by uxaC [WP_007858674_1].
- D-Altronate + NAD+ <=> H+ + NADH + D-Tagaturonate in the cytosol. Tagaturonate reductase (EC 1.1.1.58), encoded by ABID13_RS11715 [WP_007869530_1].
- H+ + Hydroxypyruvate + NADH => (R)-Glycerate + NAD+ in the cytosol. Hydroxypyruvate reductase (NADH) (EC 1.1.1.81), encoded by WP_007867248.1 or WP_040416385.1 or WP_040416782.1.
- H+ + Hydroxypyruvate + NADPH => (R)-Glycerate + NADP+ in the cytosol. Hydroxypyruvate reductase (NADPH) (EC 1.1.1.81), encoded by WP_007867248.1.
- Myo-Inositol + NADP+ <=> H+ + NADPH + 2-Inosose in the cytosol. Ketoinositol reductase, encoded by WP_007861869.1 or WP_050814461.1.
- H2O + Lactose => D-Galactose + D-Glucose in the cytosol. B-galactosidase (EC 3.2.1.23), encoded by WP_007858938.1 or WP_007864190.1.
- H2O + Lactose => D-Galactose + D-Glucose in the periplasm. B-galactosidase (EC 3.2.1.23), encoded by WP_007870210.1.
- H+ + (S)-Methylmalonyl-CoA => CO2 + Propanoyl-CoA in the cytosol. Methylmalonyl-CoA decarboxylase (EC 4.1.1.9), no gene assigned.
- H2O + Oxaloacetate + Propanoyl-CoA => 2-Methylcitrate + CoA + H+ in the cytosol. 2-methylcitrate synthase (EC 2.3.3.5), encoded by ABID13_RS05510 [WP_007858602_1].
- 2-Methylcitrate => Cis-2-Methylaconitate + H2O in the cytosol. 2-methylcitrate dehydratase (EC 4.2.1.79), no gene assigned.
- Cis-2-Methylaconitate + H2O <=> Methylisocitrate in the cytosol. 2-methylisocitrate dehydratase (EC 4.2.1.99), encoded by ABID13_RS05505 [WP_007858604_1].
- Phosphate + Propanoyl-CoA => CoA + Propanoyl phosphate in the cytosol. Phosphate acetyltransferase (EC 2.3.1.8), encoded by WP_007863005.1 or pta [WP_007870799_1].
- D-Mannonate => 2-Dehydro-3-deoxy-D-gluconate + H2O in the cytosol. D-mannonate hydrolyase (EC 4.2.1.8), encoded by WP_007865665.1 or WP_050814469.1.
- Trehalose <=> Maltose in the cytosol. Maltose trehalose isomerase (EC 5.4.99.16), no gene assigned.
- Maltose + Maltotriose => D-Glucose + Maltotetraose in the cytosol. Amylomaltase (maltotriose) (EC 2.4.1.25), encoded by malQ [WP_007867278_1].
- Maltose + Maltotetraose => D-Glucose + Maltopentaose in the cytosol. Amylomaltase (maltotetraose) (EC 2.4.1.25), encoded by malQ [WP_007867278_1].
- Maltose + Maltopentaose => D-Glucose + Maltohexaose in the cytosol. Amylomaltase (maltopentaose) (EC 2.4.1.25), encoded by malQ [WP_007867278_1].
- Maltose + Maltohexaose => D-Glucose + Maltoheptaose in the cytosol. Amylomaltase (maltohexaose) (EC 2.4.1.25), encoded by malQ [WP_007867278_1].
- H2O + Maltoheptaose => D-Glucose + Maltohexaose in the cytosol. Maltodextrin glucosidase (maltoheptaose) (EC 3.2.1.20), encoded by WP_007871125.1 or ABID13_RS10645 [WP_007871192_1] or WP_050814433.1.
- H2O + Maltohexaose => D-Glucose + Maltopentaose in the cytosol. Maltodextrin glucosidase (maltohexaose) (EC 3.2.1.20), encoded by WP_007871125.1 or ABID13_RS10645 [WP_007871192_1] or WP_050814433.1.
- H2O + Maltopentaose => D-Glucose + Maltotetraose in the cytosol. Maltodextrin glucosidase (maltopentaose) (EC 3.2.1.74), encoded by WP_007871125.1 or ABID13_RS10645 [WP_007871192_1] or WP_050814433.1.
- H2O + Maltotetraose => D-Glucose + Maltotriose in the cytosol. Maltodextrin glucosidase (maltotetraose), encoded by WP_007871125.1 or ABID13_RS10645 [WP_007871192_1] or WP_050814433.1.
- H2O + Maltotriose => D-Glucose + Maltose in the cytosol. Maltodextrin glucosidase (maltotriose) (EC 3.2.1.20), encoded by WP_007871125.1 or ABID13_RS10645 [WP_007871192_1] or WP_050814433.1.
- Maltopentaose + Phosphate <=> D-Glucose 1-phosphate + Maltotetraose in the cytosol. Maltodextrin phosphorylase (maltopentaose) (EC 2.4.1.1), encoded by WP_007866354.1.
- Maltohexaose + Phosphate <=> D-Glucose 1-phosphate + Maltopentaose in the cytosol. Maltodextrin phosphorylase (maltohexaose) (EC 2.4.1.1), encoded by WP_007866354.1.
- Maltoheptaose + Phosphate <=> D-Glucose 1-phosphate + Maltohexaose in the cytosol. Maltodextrin phosphorylase (maltoheptaose) (EC 2.4.1.1), encoded by WP_007866354.1.
- 2-Oxobutanoate + CoA => Formate + Propanoyl-CoA in the cytosol. 2-Oxobutanoate formate lyase (EC 2.3.1.54), encoded by (cutD [WP_007859103_1] and WP_007859104.1) or (WP_007863203.1 and WP_007870665.1) or (pflA [WP_007865658_1] and WP_007865661.1).
- H2O + 2-Oxopent-4-enoate => 4-Hydroxy-2-oxopentanoate in the cytosol. 2-oxopent-4-enoate hydratase (EC 4.2.1.80), no gene assigned.
- 4-Hydroxy-2-oxopentanoate => Acetaldehyde + Pyruvate in the cytosol. 4-hydroxy-2-oxopentanoate aldolase (EC 4.1.3.39), encoded by dmpG [WP_007859390_1].
- ATP + CoA + Phenylacetic acid => AMP + Phenylacetyl-CoA + Diphosphate in the cytosol. Phenylacetate-CoA ligase (EC 6.2.1.30), encoded by ABID13_RS16160 [WP_007863191_1] or ABID13_RS19870 [WP_007866003_1].
- H+ + NADPH + O2 + Phenylacetyl-CoA => H2O + NADP+ + Ring 1,2-epoxyphenylacetyl-CoA in the cytosol. Ring 1,2-phenylacetyl-CoA epoxidase (NADPH), no gene assigned.
- Ring 1,2-epoxyphenylacetyl-CoA <=> 2-oxepin-2(3H)-ylideneacetyl-CoA in the cytosol. Ring 1,2-epoxyphenylacetyl-CoA isomerase (oxepin-CoA forming), encoded by WP_007862307.1.
- 2-oxepin-2(3H)-ylideneacetyl-CoA + 2 H2O + NADP+ => 3-oxo-5,6-dehydrosuberyl-CoA + 2 H+ + NADPH in the cytosol. Oxepin-CoA hydrolase/ 3-oxo-5,6-dehydrosuberyl-CoA semialdehyde dehydrogenase (NADP+), no gene assigned.
- 3-oxo-5,6-dehydrosuberyl-CoA + CoA => 2,3-dehydroadipyl-CoA + Acetyl-CoA in the cytosol. 3-oxo-5,6-dehydrosuberyl-CoA thiolase (EC 2.3.1.223), encoded by WP_007859794.1 and WP_007862307.1.
- 2,3-dehydroadipyl-CoA + H2O <=> (3S)-3-Hydroxyadipyl-CoA in the cytosol. 2,3-dehydroadipyl-CoA hydratase (EC 4.2.1.17), encoded by WP_007862300.1.
- (3S)-3-Hydroxyadipyl-CoA + NAD+ <=> H+ + NADH + 3-Oxoadipyl-CoA in the cytosol. 3-hydroxyadipyl-CoA dehydrogenase (NAD+) (EC 1.1.1.35), no gene assigned.
- Acetoacetate + Acetyl-CoA => Acetoacetyl-CoA + Acetate in the cytosol. Acetyl-CoA:acetoacetyl-CoA transferase (EC 2.8.3.8), encoded by WP_007859800.1 and WP_007869635.1.
- Acetyl-CoA + Butyrate (n-C4:0) => Acetate + Butanoyl-CoA in the cytosol. Acetyl-CoA:butyrate-CoA transferase (EC 2.8.3.8), encoded by (WP_007859800.1 and WP_007859801.1) or (WP_007859800.1 and WP_007869635.1).
- Acetyl-CoA + Hexanoate (n-C6:0) => Acetate + Hexanoyl-CoA (n-C6:0CoA) in the cytosol. Acetyl-CoA:hexanoate-CoA transferase (EC 2.8.3.8), encoded by (WP_007859800.1 and WP_007859801.1) or (WP_007859800.1 and WP_007869635.1).
- 2-Phosphoglycolate + H2O => Glycolate + Phosphate in the cytosol. Phosphoglycolate phosphatase (EC 3.1.3.18), encoded by ABID13_RS05090 [WP_007858785_1] or WP_007863297.1 or ABID13_RS17520 [WP_007869000_1] or WP_007869884.1 or WP_007869914.1.
- D-Mannose 1-phosphate <=> D-Mannose 6-phosphate in the cytosol. Phosphomannomutase (EC 5.4.2.8), encoded by WP_007866700.1 or WP_007869618.1.
- H2O + D-Mannose 6-phosphate => D-Mannose + Phosphate in the cytosol. Mannose 6-phosphate phosphatase, encoded by ABID13_RS03555 [WP_007860412_1].
- ATP + D-Mannose => ADP + H+ + D-Mannose 6-phosphate in the cytosol. Hexokinase (D-mannose:ATP) (EC 2.7.1.7), encoded by WP_007864744.1.
- L-Rhamnose <=> L-Rhamnulose in the cytosol. L-rhamnose isomerase (EC 5.3.1.14), encoded by WP_007859920.1.
- ATP + L-Rhamnulose => ADP + H+ + L-Rhamnulose 1-phosphate in the cytosol. Rhamnulokinase (EC 2.7.1.5), encoded by WP_007859922.1.
- H2O + Sucrose => D-Fructose + D-Glucose in the cytosol. Sucrose hydrolyzing enzyme (EC 3.2.1.48), encoded by WP_007858504.1 or WP_007858660.1 or ABID13_RS02135 [WP_007860918_1] or ABID13_RS00315 [WP_007863979_1].
- 2-Oxoglutarate + O2 + Taurine => Aminoacetaldehyde + CO2 + H+ + Sulfite + Succinate in the cytosol. Taurine dioxygenase (EC 1.14.11.17), no gene assigned.
- H2O + Alpha,alpha'-Trehalose 6-phosphate => D-Glucose 6-phosphate + D-Glucose in the cytosol. Trehalose-6-phosphate hydrolase (EC 3.2.1.93), encoded by WP_007866798.1.
- UDPglucose <=> UDPgalactose in the cytosol. UDPglucose 4-epimerase (EC 5.1.3.2), encoded by galE [WP_007858095_1] or WP_007869100.1 or WP_050814503.1.
- H2O + Uridine => D-Ribose + Uracil in the cytosol. Uridine hydrolase (EC 3.2.2.3), encoded by ABID13_RS10250 [WP_007865298_1] or WP_007869788.1.
- D-Xylose <=> D-Xylulose in the cytosol. Xylose isomerase (EC 5.3.1.5), no gene assigned.
- ATP + D-Xylulose => ADP + H+ + D-Xylulose 5-phosphate in the cytosol. Xylulokinase (EC 2.7.1.17), encoded by WP_007860884.1 or xylB [WP_007861043_1] or xylB [WP_007865896_1].
- ATP + L-Xylulose => ADP + H+ + L-Xylulose 5-phosphate in the cytosol. L-xylulokinase (EC 2.7.1.53), encoded by WP_007860884.1.
- L-Xylulose 5-phosphate => L-Ribulose 5-phosphate in the cytosol. L-xylulose 5-phosphate 3-epimerase (EC 5.1.3.22), encoded by ABID13_RS13210 [WP_007867889_1].

Genes: WP_007862137.1, WP_007860599.1, ABID13_RS00885, WP_007859800.1, WP_007869635.1, murQ, WP_007865002.1, WP_007862549.1, nagA, ABID13_RS09525, ABID13_RS26245, adhE, WP_007862542.1, WP_007870954.1, rpiB, WP_007866561.1, ABID13_RS01390, alsE, ABID13_RS05370, malQ, WP_007866304.1, ABID13_RS25580, hprK, WP_007861775.1, mutS, araA, WP_007859021.1, ABID13_RS25265, WP_007859801.1, WP_007858980.1, WP_007858994.1, WP_007859035.1, WP_007861368.1, WP_007864593.1, WP_007869993.1, WP_007870873.1, WP_082197822.1, ABID13_RS10250, WP_007869788.1, ABID13_RS05385, WP_007861586.1, WP_007862300.1, WP_007861350.1, ABID13_RS21090, ABID13_RS03050, deoC, ABID13_RS03555, WP_007859188.1, WP_007867144.1, WP_007858504.1, WP_007858660.1, ABID13_RS00315, WP_007862311.1, pfkB, ABID13_RS20130, ABID13_RS07625, WP_007862551.1, nagB, WP_007871603.1, WP_007864968.1, dgoD, WP_007858812.1, WP_007862932.1, ABID13_RS22215, WP_007867064.1, ABID13_RS10645, WP_007871267.1, WP_050814433.1, WP_007861115.1, WP_007863050.1, ABID13_RS06525, WP_007867635.1, ABID13_RS11120, ABID13_RS11140, WP_007861793.1, WP_082197686.1, ABID13_RS02110, WP_007870166.1, WP_082197784.1, uxaC, WP_007864744.1, ABID13_RS07435, WP_007866729.1, dmpG, WP_007867248.1, WP_040416385.1, WP_040416782.1, WP_007861869.1, WP_050814461.1, WP_007858938.1, WP_007864190.1, WP_007870210.1, fucO, WP_007865350.1, WP_007860397.1, WP_007870661.1, ABID13_RS08030, WP_085952471.1, ABID13_RS05510, ABID13_RS05505, WP_007871125.1, WP_007866354.1, WP_007865665.1, WP_050814469.1, cutD, WP_007859104.1, WP_007863203.1, WP_007870665.1, pflA, WP_007865661.1, WP_007859794.1, WP_007862307.1, ABID13_RS16160, ABID13_RS19870, pfkA, WP_007871595.1, ABID13_RS05090, WP_007863297.1, ABID13_RS17520, WP_007869884.1, WP_007869914.1, WP_007861484.1, ABID13_RS07355, glmM, WP_007867738.1, WP_007866700.1, WP_007869618.1, ABID13_RS24475, ABID13_RS17115, ABID13_RS18440, WP_007863005.1, pta, rbsK, WP_007862111.1, WP_007860884.1, WP_007867891.1, ABID13_RS25675, ABID13_RS13210, WP_007859920.1, WP_007859922.1, rhaD, ABID13_RS02135, ABID13_RS11715, WP_007866798.1, WP_007861391.1, WP_007865023.1, WP_007865814.1, WP_082082700.1, galE, WP_007869100.1, WP_050814503.1, WP_007870440.1, xylB